Oleic Acid Oxidation (SMP0461298)

Organism: Odoribacter splanchnicus DSM 20712
Category: Metabolite Pathway / Metabolic
Propagated by homology from SMP0002039

Summary
The process of oleic acid B-oxidation starts with a 2-trans,5-cis-tetradecadienoyl-CoA that can be either be processed by an enoyl-CoA hydratase by interacting with a water molecules resulting in a 3-hydroxy-5-cis-tetradecenoyl-CoA, which can be oxidized in the fatty acid beta-oxidation. On the other hand 2-trans,5-cis-tetradecadienoyl-CoA can become a 3-trans,5-cis-tetradecadienoyl-CoA through a isomerase. This results interact with a water molecule through a acyl-CoA thioesterase resulting in a hydrogen ion, a coenzyme A and a 3,5-tetradecadienoate

Compounds and other labels in the diagram
2-trans,5-cis-tetradecadienoyl-CoA; 3,5-tetradecadienoate; 3,5-Tetradecadienoyl-CoA; 3-hydroxy-5-cis-tetradecenoyl-CoA; Coenzyme A; Fatty acid; Hydrogen Ion; Water